EMBL GEMs Corynebacterium resistens DSM 45100: Transport, Outer Membrane Porin
Organism: Corynebacterium resistens DSM 45100
29 reactions.
The model file names no subsystems; reactions are grouped by the subsystem or pathway that their identifiers have in BiGG, VMH, KEGG or MetaCyc, so a group may be only a fragment of its pathway.

- L-alanine-D-glutamate-meso-2,6-diaminoheptanedioate-D-alanine [extracellular space] ⇌ L-alanine-D-glutamate-meso-2,6-diaminoheptanedioate-D-alanine [periplasm]. LalaDgluMdapDala (pentapeptide) transport via diffusion (extracellular to periplasm), no gene assigned.
- 4-Aminobutanoate [extracellular space] ⇌ 4-Aminobutanoate [periplasm]. 4-aminobutyrate transport via diffusion (extracellular to periplasm), no gene assigned.
- 2-Oxoglutarate [extracellular space] ⇌ 2-Oxoglutarate [periplasm]. Alpha-ketoglutarate transport via diffusion (extracellular to periplasm), no gene assigned.
- N-Acetyl-D-glucosamine(anhydrous)N-Acetylmuramic acid [extracellular space] ⇌ N-Acetyl-D-glucosamine(anhydrous)N-Acetylmuramic acid [periplasm]. GlcNAc-anhMurNAc transport via diffusion (extracellular to periplasm), no gene assigned.
- L-Arabinose [extracellular space] ⇌ L-Arabinose [periplasm]. L-arabinose transport via diffusion (extracellular to periplasm), no gene assigned.
- Arsenite [extracellular space] ⇌ Arsenite [periplasm]. Arsenite transport via diffusion (extracellular to periplasm), no gene assigned.
- Cadmium [extracellular space] ⇌ Cadmium [periplasm]. Cadmium (Cd+2) transport via diffusion (extracellular to periplasm), no gene assigned.
- Choline [extracellular space] ⇌ Choline [periplasm]. Choline transport via diffusion (extracellular to periplasm), no gene assigned.
- D-Alanine [extracellular space] ⇌ D-Alanine [periplasm]. D-Alanine transport via diffusion (extracellular to periplasm), no gene assigned.
- Decanoate (n-C10:0) [extracellular space] ⇌ Decanoate (n-C10:0) [periplasm]. Decanoate transport via diffusion (extracellular to periplasm), no gene assigned.
- Formaldehyde [extracellular space] ⇌ Formaldehyde [periplasm]. Formaldehyde transport via diffusion (extracellular to periplasm), no gene assigned.
- Fe2+ [extracellular space] ⇌ Fe2+ [periplasm]. Iron (II) transport via diffusion (extracellular to periplasm), no gene assigned.
- Fumarate [extracellular space] ⇌ Fumarate [periplasm]. Fumarate transport via diffusion (extracellular to periplasm), no gene assigned.
- Sn-Glycero-3-phosphoethanolamine [extracellular space] ⇌ Sn-Glycero-3-phosphoethanolamine [periplasm]. Glycero-3-phosphoethanolamine transport via diffusion (extracellular to periplasm), no gene assigned.
- L-Glutamine [extracellular space] ⇌ L-Glutamine [periplasm]. L-glutamine transport via diffusion (extracellular to periplasm), no gene assigned.
- L-Glutamate [extracellular space] ⇌ L-Glutamate [periplasm]. L-glutamate transport via diffusion (extracellular to periplasm), no gene assigned.
- Glycine betaine [extracellular space] ⇌ Glycine betaine [periplasm]. Glycine betaine transport via diffusion (extracellular to periplasm), no gene assigned.
- Glycerol 3-phosphate [extracellular space] ⇌ Glycerol 3-phosphate [periplasm]. Glycerol-3-phosphate transport via diffusion (extracellular to periplasm), no gene assigned.
- H2O [extracellular space] ⇌ H2O [periplasm]. H2O transport via diffusion (extracellular to periplasm), spontaneous (no gene).
- Hg2+ [extracellular space] ⇌ Hg2+ [periplasm]. Mercury (Hg+2) transport via diffusion (extracellular to periplasm), no gene assigned.
- Hexanoate (n-C6:0) [extracellular space] ⇌ Hexanoate (n-C6:0) [periplasm]. Hexanoate transport via diffusion (extracellular to periplasm), no gene assigned.
- Potassium [extracellular space] ⇌ Potassium [periplasm]. Potassium transport via diffusion (extracellular to periplasm), no gene assigned.
- Magnesium [extracellular space] ⇌ Magnesium [periplasm]. Magnesium (Mg+2) transport via diffusion (extracellular to periplasm), no gene assigned.
- Ammonium [extracellular space] ⇌ Ammonium [periplasm]. Ammonia transport via diffusion (extracellular to periplasm), spontaneous (no gene).
- Octanoate (n-C8:0) [extracellular space] ⇌ Octanoate (n-C8:0) [periplasm]. Octanoate transport via diffusion (extracellular to periplasm), no gene assigned.
- Ornithine [extracellular space] ⇌ Ornithine [periplasm]. Ornithine transport via diffusion (extracellular to periplasm), no gene assigned.
- Phenylacetaldehyde [extracellular space] ⇌ Phenylacetaldehyde [periplasm]. Phenethylacetaldehyde transport via diffusion (extracellular to periplasm), no gene assigned.
- Propionate (n-C3:0) [extracellular space] ⇌ Propionate (n-C3:0) [periplasm]. Propionate transport via diffusion, no gene assigned.
- Uracil [extracellular space] ⇌ Uracil [periplasm]. Uracil transport via diffusion (extracellular to periplasm), no gene assigned.